# Folate transport and metabolism - Myotis davidii (David's myotis)
KEGG pathway myd04981
Organism: Myotis davidii (David's myotis) (Eukaryotes > Animals > Mammals > Chiroptera)
Derived from the reference map by orthology, which does not show that the pathway is active here.
Class: Organismal Systems > Digestive system

Genes:
DHFR (102754864): dihydrofolate reductase [K00287; EC 1.5.1.3]
MTHFD1 (102757978): methylenetetrahydrofolate dehydrogenase (NADP+) / methenyltetrahydrofolate cyclohydrolase / formyltetrahydrofolate synthetase [K00288; EC 1.5.1.5, 3.5.4.9, 6.3.4.3]
BHMT (102775016): betaine--homocysteine S-methyltransferase 1 [K00544; EC 2.1.1.5]
BHMT2 (102758612): homocysteine S-methyltransferase [K00547; EC 2.1.1.10]
MTR (102765199): 5-methyltetrahydrofolate--homocysteine methyltransferase [K00548; EC 2.1.1.13]
TYMS (102752837): thymidylate synthase [K00560; EC 2.1.1.45]
SHMT1 (102763738): serine hydroxymethyltransferase 1 [K00600; EC 2.1.2.1]
SHMT2 (102768703): serine hydroxymethyltransferase 2 [K00600; EC 2.1.2.1]
FPGS (102759212): folylpolyglutamate synthase [K01930; EC 6.3.2.17]
102755094: 5-formyltetrahydrofolate cyclo-ligase [K01934; EC 6.3.3.2]
MTHFS (102760770): 5-formyltetrahydrofolate cyclo-ligase [K01934; EC 6.3.3.2]
SLCO1B3 (102773004): solute carrier organic anion transporter family member 1B3 [K05043]
ABCC1 (102760334): ATP binding cassette subfamily C member 1 [K05665; EC 7.6.2.3]
ABCC2 (102762700): ATP binding cassette subfamily C member 2 [K05666]
ABCC3 (102770817): ATP binding cassette subfamily C member 3 [K05667]
ABCC5 (102774335): multidrug resistance-associated protein 5 [K05668]
ABCC4 (102754929): ATP binding cassette subfamily C member 4 [K05673]
102761301: ATP-binding cassette sub-family G member 2 [K05681]
SLC22A6 (102755132): solute carrier family 22 member 6 [K08203]
SLC22A8 (102769142): solute carrier family 22 member 8 [K08205]
FOLR2 (102755919): folate receptor beta [K13649]
FOLR1 (102756195): folate receptor alpha [K13649]
102760531: folate receptor alpha [K13649]
SLCO2B1 (102756366): solute carrier organic anion transporter family member 2B1 [K14352]
FOLH1B (102761189): folate hydrolase 1B [K14592; EC 3.4.17.21]
SLC19A1 (102762147): solute carrier family 19 member 1 [K14609]
SLC46A1 (102762830): solute carrier family 46 member 1 [K14613]
MTHFR (102764267): methylenetetrahydrofolate reductase (NADPH) [K25004; EC 1.5.1.53]
